# Glycerolipid metabolism - Streptococcus parasanguinis ATCC 15912
KEGG pathway scp00561
Organism: Streptococcus parasanguinis ATCC 15912 (Prokaryotes > Bacteria > Bacilli > Streptococcus)
The steps and any description are KEGG's general ones. This genome's genes are matched to them by orthology.
Class: Metabolism > Lipid metabolism

Reactions:
* 1-Acyl-sn-glycerol 3-phosphate => Phosphatidate. Phosphatidate + CoA <=> 1-Acyl-sn-glycerol 3-phosphate + Acyl-CoA (R02241, EC 2.3.1.51). Catalysed by 1-acyl-sn-glycerol-3-phosphate acyltransferase: HMPREF0833_10172.
* Glycerol => sn-Glycerol 3-phosphate. ATP + Glycerol <=> ADP + sn-Glycerol 3-phosphate (R00847, EC 2.7.1.30). Catalysed by glycerol kinase: glpK (HMPREF0833_10381).
* Acyl phosphate + sn-Glycerol 3-phosphate => 1-Acyl-sn-glycerol 3-phosphate. Acyl phosphate + sn-Glycerol 3-phosphate <=> 1-Acyl-sn-glycerol 3-phosphate + Orthophosphate (R12241, EC 2.3.1.275). Catalysed by acyl phosphate:glycerol-3-phosphate acyltransferase: plsY (HMPREF0833_10433).
* 1,2-Diacyl-sn-glycerol => Phosphatidate. ATP + 1,2-Diacyl-sn-glycerol <=> ADP + Phosphatidate (R02240, EC 2.7.1.107). Catalysed by diacylglycerol kinase (ATP): HMPREF0833_10321.
* Diglucosyldiacylglycerol => Glycerophosphoglycoglycerolipid. Phosphatidylglycerol + Diglucosyldiacylglycerol <=> 1,2-Diacyl-sn-glycerol + Glycerophosphoglycoglycerolipid (R05081, EC 2.7.8.20). Catalysed by lipoteichoic acid synthase: HMPREF0833_10323.
* Digalactosyl-diacylglycerol => 1,2-Diacyl-3-beta-D-galactosyl-sn-glycerol. Digalactosyl-diacylglycerol + H2O <=> 1,2-Diacyl-3-beta-D-galactosyl-sn-glycerol + D-Galactose (R04470, EC 3.2.1.22). Catalysed by alpha-galactosidase: HMPREF0833_10744, HMPREF0833_10749.
* 1,2-Diacyl-sn-glycerol => 1,2-Diacyl-3-alpha-D-glucosyl-sn-glycerol. UDP-glucose + 1,2-Diacyl-sn-glycerol <=> UDP + 1,2-Diacyl-3-alpha-D-glucosyl-sn-glycerol (R10850, EC 2.4.1.337). Catalysed by 1,2-diacylglycerol 3-alpha-glucosyltransferase: HMPREF0833_10906.
* 1,2-Diacyl-3-alpha-D-glucosyl-sn-glycerol => alpha-Kojibiosyldiacylglycerol. UDP-glucose + 1,2-Diacyl-3-alpha-D-glucosyl-sn-glycerol <=> UDP + alpha-Kojibiosyldiacylglycerol (R05164, EC 2.4.1.208). Catalysed by 1,2-diacylglycerol-3-alpha-glucose alpha-1,2-glucosyltransferase: HMPREF0833_10907.
* alpha-Kojibiosyldiacylglycerol => Glycerophosphoglycoglycerolipid. Phosphatidylglycerol + alpha-Kojibiosyldiacylglycerol <=> 1,2-Diacyl-sn-glycerol + Glycerophosphoglycoglycerolipid (R10849, EC 2.7.8.20). Catalysed by lipoteichoic acid synthase: HMPREF0833_10323.
* Glycerol <=> Glycerone. Glycerol + NAD+ <=> Glycerone + NADH + H+ (R01034, EC 1.1.1.6). Catalysed by glycerol dehydrogenase: gldA (HMPREF0833_11718).
* D-Glycerate => 2-Phospho-D-glycerate. D-Glycerate + ATP <=> 2-Phospho-D-glycerate + ADP (R08572, EC 2.7.1.165). Catalysed by glycerate 2-kinase: HMPREF0833_10837.
* Acyl-[acyl-carrier protein] => Acyl phosphate. Acyl-[acyl-carrier protein] + Orthophosphate <=> Acyl phosphate + Acyl-carrier protein (R12240, EC 2.3.1.274). Catalysed by phosphate acyltransferase: plsX (HMPREF0833_11501).
